Regulon: Medtr7g011820 targets
Species: Medicago truncatula
Database: PlantRegMap
Method: promoter scan with the factor's binding motif, no further support

Genes with the motif in their promoter (729):
Medtr7g094600, Medtr1g079910, Medtr1g103700, Medtr4g063830, Medtr5g029550, Medtr5g040340, Medtr7g056727, Medtr3g030990, Medtr6g076210, Medtr5g066430, Medtr1g110270, Medtr1g105090, Medtr8g103420, Medtr8g096620, Medtr8g074730, Medtr2g031590, Medtr8g012705, Medtr8g090280, Medtr1g041410, Medtr5g043140, Medtr8g041650, Medtr2g038230, Medtr1g054570, Medtr1g492770, Medtr7g016800,
Medtr2g029945, Medtr1g058050, Medtr7g060770, Medtr8g012460, Medtr6g445600, Medtr1g080250, Medtr8g027970, Medtr8g099810, Medtr8g012390, Medtr4g074990, Medtr7g059460, Medtr4g074995, Medtr5g464750, Medtr5g088770, Medtr6g027790, Medtr7g080550, Medtr3g088475, Medtr1g083885, Medtr0273s0050, Medtr7g451170, Medtr2g105230, Medtr8g073260, Medtr7g026215, Medtr4g077713, Medtr1g057920,
Medtr3g090860, Medtr8g061890, Medtr6g012640, Medtr5g030490, Medtr1g105020, Medtr1g099850, Medtr3g085280, Medtr4g126080, Medtr5g060990, Medtr1g102920, Medtr0236s0020, Medtr7g013140, Medtr2g041510, Medtr8g466030, Medtr7g081280, Medtr2g074820, Medtr4g118590, Medtr4g021030, Medtr3g462310, Medtr7g108150, Medtr5g039130, Medtr6g053200, Medtr8g042330, Medtr2g075950, Medtr1g101250,
Medtr4g036080, Medtr7g016910, Medtr1062s0010, Medtr6g011820, Medtr7g062790, Medtr0005s0160, Medtr8g079570, Medtr6g034655, Medtr5g028350, Medtr5g023480, Medtr6g452480, Medtr1g073010, Medtr3g108670, Medtr3g105710, Medtr1g028490, Medtr4g093140, Medtr4g130810, Medtr0137s0070, Medtr8g042440, Medtr1g043320, Medtr8g056100, Medtr4g019300, Medtr5g083150, Medtr2g042540, Medtr8g094590,
Medtr4g062340, Medtr3g117280, Medtr8g074920, Medtr5g012920, Medtr4g068280, Medtr6g047600, Medtr1g070330, Medtr4g124795, Medtr2g034880, Medtr6g046760, Medtr3g435930, Medtr3g054150, Medtr1g071810, Medtr1g064710, Medtr1g063120, Medtr6g004710, Medtr7g100322, Medtr5g073300, Medtr2g038160, Medtr2g023730, Medtr3g031070, Medtr1g076940, Medtr4g062330, Medtr3g109932, Medtr5g085705,
Medtr6g042090, Medtr4g022650, Medtr7g080230, Medtr4g117510, Medtr8g099900, Medtr1g079900, Medtr8g031250, Medtr7g090775, Medtr4g014240, Medtr4g088875, Medtr4g013145, Medtr2g027270, Medtr4g070200, Medtr8g069660, Medtr7g063170, Medtr5g061460, Medtr4g046870, Medtr1g054325, Medtr4g025850, Medtr3g107070, Medtr6g088715, Medtr5g022670, Medtr6g082940, Medtr4g112610, Medtr1g093140,
Medtr7g117920, Medtr8g432470, Medtr1g027680, Medtr1976s0010, Medtr8g097100, Medtr8g469790, Medtr2g086500, Medtr6g071985, Medtr2g063837, Medtr1g024975, Medtr6g071317, Medtr5g092440, Medtr4g098830, Medtr7g081340, Medtr5g061825, Medtr0633s0010, Medtr3g098510, Medtr1g086030, Medtr4g056290, Medtr8g014240, Medtr6g088460, Medtr2g005730, Medtr8g096410, Medtr6g028110, Medtr7g115530,
Medtr1g099320, Medtr8g042470, Medtr4g037500, Medtr4g029050, Medtr8g016260, Medtr2g079960, Medtr8g469140, Medtr8g007235, Medtr2g035940, Medtr1g062840, Medtr0018s0310, Medtr6g464570, Medtr8g007155, Medtr0337s0020, Medtr7g015780, Medtr6g017165, Medtr5g025340, Medtr7g013600, Medtr8g068900, Medtr8g099325, Medtr7g068110, Medtr7g090720, Medtr0176s0050, Medtr0017s0200, Medtr4g065610,
Medtr1g093300, Medtr7g104250, Medtr4g045730, Medtr8g062550, Medtr4g099020, Medtr4g015130, Medtr7g018420, Medtr2g096690, Medtr3g073780, Medtr1g012890, Medtr3g435290, Medtr7g068940, Medtr3g435170, Medtr4g065113, Medtr8g040910, Medtr2g038860, Medtr7g445460, Medtr2g073640, Medtr4g117540, Medtr6g027030, Medtr5g039600, Medtr5g095220, Medtr6g013130, Medtr3g108630, Medtr1g068880,
Medtr1g007440, Medtr7g021780, Medtr6g033935, Medtr3g435230, Medtr6g009150, Medtr3g463760, Medtr4g034880, Medtr8g068410, Medtr1g091420, Medtr7g033705, Medtr4g014300, Medtr2g043040, Medtr1g090707, Medtr2g063873, Medtr3g035730, Medtr2g065840, Medtr4g062050, Medtr6g084470, Medtr1g056550, Medtr0009s0390, Medtr3g462390, Medtr4g108250, Medtr1g083290, Medtr4g107780, Medtr7g005390,
Medtr5g058470, Medtr0499s0020, Medtr4g014320, Medtr4g076810, Medtr1g056280, Medtr0595s0010, Medtr4g114940, Medtr5g097900, Medtr6g008140, Medtr4g104860, Medtr5g043230, Medtr2g103950, Medtr8g019730, Medtr2g090520, Medtr5g073830, Medtr0221s0060, Medtr4g061190, Medtr0691s0020, Medtr8g080700, Medtr5g094840, Medtr3g463480, Medtr6g011210, Medtr3g112020, Medtr5g035700, Medtr1g075420,
Medtr5g099130, Medtr0021s0130, Medtr8g078100, Medtr5g043920, Medtr8g468450, Medtr4g070670, Medtr3g088250, Medtr6g464160, Medtr7g110820, Medtr7g035290, Medtr7g034295, Medtr1g036690, Medtr3g464490, Medtr3g073940, Medtr2g102080, Medtr2g023980, Medtr4g076170, Medtr3g060270, Medtr2g097370, Medtr4g050762, Medtr3g071890, Medtr4g052790, Medtr4g033395, Medtr7g011950, Medtr3g115620,
Medtr1g012740, Medtr3g098970, Medtr2g086730, Medtr3g057860, Medtr4g451275, Medtr7g088040, Medtr3g027630, Medtr6g015455, Medtr5g092160, Medtr1g054880, Medtr5g032370, Medtr5g018510, Medtr6g053790, Medtr2g094750, Medtr4g132430, Medtr7g068140, Medtr4g023920, Medtr8g088370, Medtr8g030500, Medtr5g032870, Medtr5g086650, Medtr1g019550, Medtr4g081380, Medtr7g090360, Medtr3g106585,
Medtr0697s0010, Medtr4g113710, Medtr7g063090, Medtr5g091130, Medtr1g107045, Medtr6g077950, Medtr2g019640, Medtr3g006670, Medtr7g010440, Medtr7g097200, Medtr7g082600, Medtr6g055020, Medtr5g086040, Medtr8g099300, Medtr1g028360, Medtr4g006460, Medtr3g061850, Medtr2g094120, Medtr8g007520, Medtr8g468980, Medtr1g073190, Medtr3g102800, Medtr7g083730, Medtr1g034450, Medtr8g072350,
Medtr2g023500, Medtr4g083140, Medtr7g088560, Medtr5g004980, Medtr8g099320, Medtr5g098280, Medtr4g018940, Medtr8g035990, Medtr7g060370, Medtr1g021230, Medtr7g101810, Medtr6g037080, Medtr8g094290, Medtr1g009780, Medtr4g095630, Medtr3g012200, Medtr4g081730, Medtr1g081610, Medtr3g107810, Medtr2g059200, Medtr6g004860, Medtr6g078410, Medtr2g033830, Medtr3g016320, Medtr0690s0010,
Medtr2g061670, Medtr5g047670, Medtr3g040760, Medtr5g040660, Medtr4g133300, Medtr4g051615, Medtr2g046300, Medtr8g075195, Medtr1g012010, Medtr4g058025, Medtr4g014750, Medtr8g036035, Medtr2g460960, Medtr3g016240, Medtr4g021033, Medtr2g067090, Medtr1g115520, Medtr2g437610, Medtr5g090690, Medtr7g076350, Medtr1g076930, Medtr5g042410, Medtr6g444930, Medtr1g007450, Medtr3g007320,
Medtr8g469150, Medtr2g056180, Medtr5g007630, Medtr1g041790, Medtr1g111380, Medtr1g021027, Medtr4g105070, Medtr1g036490, Medtr8g072340, Medtr4g104980, Medtr4g010060, Medtr5g082000, Medtr0136s0020, Medtr5g092250, Medtr8g005060, Medtr7g022750, Medtr6g053270, Medtr2g012370, Medtr4g057575, Medtr7g056243, Medtr7g006370, Medtr5g088850, Medtr3g465280, Medtr2g044880, Medtr4g126040,
Medtr8g027140, Medtr3g068215, Medtr8g067533, Medtr4g116340, Medtr3g062570, Medtr8g040680, Medtr1g022350, Medtr7g085490, Medtr6g004700, Medtr7g085340, Medtr8g028460, Medtr2g072250, Medtr3g011270, Medtr1g058540, Medtr4g084050, Medtr4g033330, Medtr1g060940, Medtr1g021010, Medtr0063s0100, Medtr1g095900, Medtr2g103610, Medtr7g007580, Medtr8g028880, Medtr5g093880, Medtr7g105000,
Medtr1g057430, Medtr5g036290, Medtr5g008955, Medtr6g006800, Medtr5g011210, Medtr4g010720, Medtr4g043640, Medtr7g083330, Medtr0015s0140, Medtr1g013340, Medtr0012s0280, Medtr5g015850, Medtr3g064780, Medtr1g070335, Medtr0229s0030, Medtr7g032430, Medtr1g069105, Medtr4g031770, Medtr0020s0130, Medtr1g054885, Medtr2g043370, Medtr2g105360, Medtr6g464360, Medtr3g101210, Medtr1g038797,
Medtr7g012860, Medtr6g083980, Medtr5g067460, Medtr7g068020, Medtr5g035850, Medtr4g009635, Medtr5g089880, Medtr7g016640, Medtr3g086150, Medtr5g046945, Medtr3g060790, Medtr5g095660, Medtr5g093460, Medtr8g087130, Medtr5g037590, Medtr8g067980, Medtr4g067290, Medtr4g113960, Medtr2g016780, Medtr4g095730, Medtr5g031990, Medtr0080s0090, Medtr8g040690, Medtr3g088855, Medtr4g036170,
Medtr1g021020, Medtr7g056257, Medtr4g076370, Medtr5g040960, Medtr8g036020, Medtr3g087910, Medtr1g115590, Medtr2g007570, Medtr8g037780, Medtr7g066920, Medtr7g086370, Medtr7g009070, Medtr7g087805, Medtr3g110530, Medtr5g097910, Medtr3g071510, Medtr1g083390, Medtr1g100607, Medtr3g041760, Medtr7g024500, Medtr5g034450, Medtr5g074190, Medtr5g021030, Medtr7g102510, Medtr4g100730,
Medtr7g104080, Medtr2g073480, Medtr6g470940, Medtr5g018060, Medtr1g069530, Medtr0443s0060, Medtr3g109630, Medtr6g033465, Medtr6g084150, Medtr2g008030, Medtr8g073130, Medtr6g016295, Medtr0005s0110, Medtr8g028280, Medtr7g102990, Medtr6g065700, Medtr7g051230, Medtr1g115935, Medtr7g078710, Medtr1g086080, Medtr8g072510, Medtr3g100950, Medtr0100s0150, Medtr5g077080, Medtr5g071780,
Medtr4g063905, Medtr5g045520, Medtr6g029260, Medtr8g075130, Medtr1g052765, Medtr4g051638, Medtr8g069925, Medtr2g062350, Medtr5g078710, Medtr3g408340, Medtr3g056320, Medtr1g060470, Medtr4g051340, Medtr8g009590, Medtr1g053330, Medtr8g027955, Medtr1g083750, Medtr7g027013, Medtr4g077707, Medtr2g100250, Medtr6g037090, Medtr8g075300, Medtr7g088950, Medtr8g052205, Medtr7g027120,
Medtr8g024310, Medtr8g104770, Medtr5g459010, Medtr0024s0250, Medtr2g012480, Medtr5g031270, Medtr1g060930, Medtr2g064810, Medtr1g040785, Medtr1g025900, Medtr3g106390, Medtr5g061560, Medtr5g065140, Medtr5g095540, Medtr3g037500, Medtr6g081340, Medtr1g084740, Medtr2g043010, Medtr1g096730, Medtr1g040355, Medtr4g053520, Medtr1g028280, Medtr8g014870, Medtr7g033765, Medtr7g110790,
Medtr7g100030, Medtr2g030030, Medtr5g046430, Medtr2g085330, Medtr6g018650, Medtr5g010850, Medtr1g055265, Medtr1g040815, Medtr2g029230, Medtr8g033000, Medtr4g083210, Medtr1g053035, Medtr6g037820, Medtr2g033110, Medtr1g102590, Medtr1g029760, Medtr5g055720, Medtr0552s0020, Medtr7g013120, Medtr8g012380, Medtr5g083860, Medtr8g031900, Medtr0938s0010, Medtr8g468790, Medtr5g012270,
Medtr6g045187, Medtr8g010090, Medtr4g031150, Medtr2g041040, Medtr3g040770, Medtr3g052270, Medtr1g115515, Medtr3g462150, Medtr4g113090, Medtr3g088465, Medtr8g015790, Medtr1g040845, Medtr8g017100, Medtr4g031190, Medtr8g024680, Medtr7g100470, Medtr2g093100, Medtr1g053685, Medtr8g095090, Medtr1g090150, Medtr2g047818, Medtr2g009430, Medtr4g086440, Medtr4g067300, Medtr8g012580,
Medtr6g452670, Medtr1328s0010, Medtr3g107420, Medtr2g089230, Medtr4g107990, Medtr2g038705, Medtr0019s0040, Medtr7g037795, Medtr1g081540, Medtr7g451500, Medtr2g008360, Medtr8g032690, Medtr6g029420, Medtr0011s0270, Medtr0287s0060, Medtr4g116880, Medtr5g008250, Medtr7g088060, Medtr4g120760, Medtr5g093220, Medtr6g084940, Medtr1g025720, Medtr5g089440, Medtr3g064130, Medtr3g083500,
Medtr3g083820, Medtr6g078865, Medtr1g027580, Medtr2g029120, Medtr7g010220, Medtr5g069360, Medtr4g106410, Medtr5g065130, Medtr6g079520, Medtr2g022890, Medtr1386s0010, Medtr6g076220, Medtr1g014250, Medtr1g054525, Medtr0097s0010, Medtr7g101220, Medtr0030s0380, Medtr8g069895, Medtr1g008310, Medtr5g062890, Medtr4g128840, Medtr3g466430, Medtr4g478140, Medtr8g078710, Medtr7g087140,
Medtr2g059780, Medtr3g045740, Medtr7g056670, Medtr4g093580, Medtr4g114643, Medtr7g103570, Medtr6g082730, Medtr5g070100, Medtr5g022880, Medtr8g028920, Medtr2g080260, Medtr5g089090, Medtr1g105865, Medtr2g066980, Medtr6g074880, Medtr3g075220, Medtr6g022460, Medtr5g036360, Medtr3g089977, Medtr5g009960, Medtr4g031010, Medtr0229s0020, Medtr1589s0010, Medtr2g011270, Medtr4g022950,
Medtr7g111040, Medtr1g046580, Medtr2g048620, Medtr7g082590
